Agmatine biosynthesis in Rubripirellula amarantea

Class: Amine and polyamine biosynthesis. Proteins placed by automatic annotation (unreviewed entries).

Sub-pathway: agmatine from L-arginine
Step 1 of 1: arginine decarboxylase (EC 4.1.1.19). Genes: speA (Pla22_43010, A0A5C5WG76)
  L-arginine + H(+) = agmatine + CO2 [RHEA:17641]
